Organism: Micromonas commoda
Source: MapMan bin assignment (PLAZA 5.0)

Genes assigned to this bin (1):
- MCO07G596

MapMan bin: Protein translocation > chloroplast > thylakoid membrane SRP insertion system > membrane insertase (ALB3/ALB4)
Identifier: 23.1.7.5
Parent bin: Protein translocation > chloroplast > thylakoid membrane SRP insertion system
